Organism: Trichophyton tonsurans CBS 112818. Proteins placed by automatic annotation (unreviewed entries).

Member: acyl-CoA oxidase (EC 1.3.3.6). Genes: TESG_06612 (F2S6H6)
  a 2,3-saturated acyl-CoA + O2 = a (2E)-enoyl-CoA + H2O2 [RHEA:38959]

Pathway: peroxisomal fatty acid beta-oxidation (lipid metabolism) in Trichophyton tonsurans CBS 112818.
